Organism: Eucalyptus grandis
Source: MapMan bin assignment (MapMan 3, Phytozome 201)

Genes assigned to this bin (1):
- EUGRSUZ_A00108

MapMan bin: protein > synthesis > ribosomal protein > eukaryotic > 60S subunit > L38
Identifier: 29.2.1.2.2.38
Parent bin: protein > synthesis > ribosomal protein > eukaryotic > 60S subunit
